One subsystem of Gut microbiome atlas model msp_1826, a genome-scale metabolic model of unclassified Barnesiellaceae (metagenomic species pangenome msp_1826): 7 reactions.
The model file names no subsystems; reactions are grouped by the subsystem or pathway that their identifiers have in BiGG, VMH, KEGG or MetaCyc, so a group may be only a fragment of its pathway.

- NAD + L-Malate <=> NADH + Oxaloacetate + H+ in the cytosol. (S)-malate:NAD+ oxidoreductase (EC 1.1.1.37), no gene assigned.
- ATP + Pyruvate + H2CO3 <=> ADP + Phosphate + Oxaloacetate + H+ in the cytosol. Pyruvate:carbon-dioxide ligase (ADP-forming) (EC 6.4.1.1), no gene assigned.
- L-Malate <=> H2O + Fumarate in the cytosol. (S)-Malate hydro-lyase (EC 4.2.1.2), no gene assigned.
- Succinate + Q <=> Fumarate + QH2 in the cytosol. Succinate:ubiquinone oxidoreductase (EC 1.3.5.1), no gene assigned.
- Citrate <=> H2O + cis-Aconitate in the cytosol. citrate hydro-lyase (EC 4.2.1.3, 4.2.1.4), no gene assigned.
- Isocitrate <=> H2O + cis-Aconitate in the cytosol. isocitrate hydro-lyase (EC 4.2.1.3), no gene assigned.
- CoA + 2-Oxoglutarate + 2 Oxidizedferredoxin => CO2 + 2 H+ + Succinyl-CoA + 2 Reducedferredoxin in the cytosol. 2-oxoglutarate:ferredoxin oxidoreductase (decarboxylating) (EC 1.2.7.3), no gene assigned.

Subsystem: Citrate cycle (TCA cycle)